Nitrogen metabolism in Marinospirillum celere DSM 18438
Subsystem of EMBL GEMs Marinospirillum celere DSM 18438, a genome-scale metabolic model of Marinospirillum celere DSM 18438. It holds 6 reactions and 2 genes.
The model file names no subsystems; reactions are grouped by the subsystem or pathway that their identifiers have in BiGG, VMH, KEGG or MetaCyc, so a group may be only a fragment of its pathway.

1. Allantoinase, EC 3.5.2.5
   Allantoin + H2O -> Allantoate + H+  (cytosol)
   Genes: WP_091959350.1

2. Ferredoxin-nitrate reductase, EC 1.7.7.2
   2 H+ + Nitrate + 2 Reduced ferredoxin -> H2O + Nitrite + 2 Oxidized ferredoxin  (cytosol)
   Genes: WP_091961121.1

3. Nitrate reductase (Cytochrome c) periplasmic
   4 H+ [cytosol] + Nitrate [cytosol] + 2 Ferrocytochrome C [cytosol] -> H2O [cytosol] + Nitrite [cytosol] + 2 H+ [periplasm] + 2 Ferricytochrome c [cytosol]

4. Nitrite Reductase (Menaquinole-8, periplasm)
   3 Menaquinol 8 [cytosol] + 2 H+ [periplasm] + Nitrite [periplasm] -> 3 Menaquinone 8 [cytosol] + 2 H2O [periplasm] + Ammonium [periplasm]

5. Phenethylamine oxidase, EC 1.4.3.6
   H2O + O2 + Phenethylamine -> Hydrogen peroxide + Ammonium + Phenylacetaldehyde  (periplasm)

6. Ureidoglycolate hydrolase, EC 3.5.3.19
   2 H+ + H2O + (-)-Ureidoglycolate -> CO2 + Glyoxylate + 2 Ammonium  (cytosol)